A KEGG organism pathway
Organism: Methanobacterium alkalithermotolerans (Prokaryotes > Archaea > Methanobacteriota > Methanobacterium)
Derived from the reference map by orthology, which does not show that the pathway is active here.

Reaction sequence 1 (genes listed for only part of it):
1) L-Glutamate => N-Acetyl-L-glutamate. Acetyl-CoA + L-Glutamate <=> CoA + N-Acetyl-L-glutamate (R00259, EC 2.3.1.1). Catalysed by glutamate N-acetyltransferase / amino-acid N-acetyltransferase: argJ (HYG87_10145).
2) N-Acetyl-L-glutamate => N-Acetyl-L-glutamate 5-phosphate. ATP + N-Acetyl-L-glutamate <=> ADP + N-Acetyl-L-glutamate 5-phosphate (R02649, EC 2.7.2.8). Catalysed by acetylglutamate kinase: argB (HYG87_10140).
3) N-Acetyl-L-glutamate 5-phosphate => N-Acetyl-L-glutamate 5-semialdehyde. Reaction R03443. No gene is listed for this step.
4) N-Acetyl-L-glutamate 5-semialdehyde => N-Acetylornithine. N-Acetylornithine + 2-Oxoglutarate <=> N-Acetyl-L-glutamate 5-semialdehyde + L-Glutamate (R02283, EC 2.6.1.11). Catalysed by acetylornithine/N-succinyldiaminopimelate aminotransferase: HYG87_05905.
5) N-Acetylornithine <=> L-Ornithine. N-Acetylornithine + L-Glutamate <=> L-Ornithine + N-Acetyl-L-glutamate (R02282, EC 2.3.1.35). Catalysed by glutamate N-acetyltransferase / amino-acid N-acetyltransferase: argJ.

Reaction sequence 2:
1) Carbamoyl phosphate + L-Ornithine => L-Citrulline. Carbamoyl phosphate + L-Ornithine <=> Orthophosphate + L-Citrulline (R01398, EC 2.1.3.3). Catalysed by ornithine carbamoyltransferase: argF (HYG87_06430).
2) L-Citrulline + L-Aspartate => N-(L-Arginino)succinate. ATP + L-Citrulline + L-Aspartate <=> AMP + Diphosphate + N-(L-Arginino)succinate (R01954, EC 6.3.4.5). Catalysed by argininosuccinate synthase: HYG87_05425.
3) N-(L-Arginino)succinate => L-Arginine + Fumarate. N-(L-Arginino)succinate <=> Fumarate + L-Arginine (R01086, EC 4.3.2.1). Catalysed by argininosuccinate lyase: argH (HYG87_00010).

Reaction sequence 3 (genes listed for only part of it):
1) Ammonia => L-Glutamine. ATP + L-Glutamate + Ammonia <=> ADP + Orthophosphate + L-Glutamine (R00253, EC 6.3.1.2). Catalysed by glutamine synthetase: glnA (HYG87_07195), HYG87_08445.
2) L-Glutamine => Carbamoyl phosphate. 2 ATP + L-Glutamine + HCO3- + H2O <=> 2 ADP + Orthophosphate + L-Glutamate + Carbamoyl phosphate (R00575, EC 6.3.5.5). Catalysed by carbamoyl-phosphate synthase large subunit: HYG87_02195, carB (HYG87_04055); carbamoyl-phosphate synthase small subunit: carA (HYG87_04060).
3) Carbamoyl phosphate => L-Citrulline. Reaction R01398 (argF), as in step 1 of reaction sequence 2.
4) L-Citrulline => N-(L-Arginino)succinate. Reaction R01954 (HYG87_05425), as in step 2 of reaction sequence 2.
5) N-(L-Arginino)succinate => L-Arginine. Reaction R01086 (argH), as in step 3 of reaction sequence 2.
6) L-Arginine => CO2 + Ammonia. Reaction R13308. No gene is listed for this step.

Further reactions:
* L-Glutamate <=> Ammonia. L-Glutamate + NADP+ + H2O <=> 2-Oxoglutarate + Ammonia + NADPH + H+ (R00248, EC 1.4.1.4). Catalysed by glutamate dehydrogenase (NADP+): gdhA (HYG87_00955).
* L-Glutamine => Ammonia. L-Glutamine + H2O <=> L-Glutamate + Ammonia (R00256, EC 3.5.1.2, 6.3.5.5). Catalysed by carbamoyl-phosphate synthase large subunit: HYG87_02195, carB; carbamoyl-phosphate synthase small subunit: carA; phosphoribosylformylglycinamidine synthase subunit PurQ / glutaminase: purQ (HYG87_10215).
* 2-Oxoglutarate => L-Glutamate. L-Aspartate + 2-Oxoglutarate <=> Oxaloacetate + L-Glutamate (R00355, EC 2.6.1.1). Catalysed by aspartate aminotransferase: HYG87_08985.

The pathway described above: Arginine biosynthesis - Methanobacterium alkalithermotolerans
KEGG pathway meme00220
Class: Metabolism > Amino acid metabolism

Modules complete in this genome:
* Ornithine biosynthesis, glutamate => ornithine (M00028)
* Arginine biosynthesis, ornithine => arginine (M00844)
